Ubiquinone biosynthesis in Rhodopseudomonas rhenobacensis

Class: Cofactor biosynthesis. Proteins placed by automatic annotation (unreviewed entries).

Member: 4-hydroxybenzoate polyprenyltransferase (EC 2.5.1.39). Genes: ubiA (HNR60_000743, A0A7W7Z108)
  all-trans-octaprenyl diphosphate + 4-hydroxybenzoate = 4-hydroxy-3-(all-trans-octaprenyl)benzoate + diphosphate [RHEA:27782]
Member: 2-methoxy-6-polyprenyl-1,4-benzoquinol methylase (EC 2.1.1.201); demethylmenaquinone methyltransferase (EC 2.1.1.163). Genes: ubiE (HNR60_004083, A0A7W8E0V1)
  a 2-methoxy-6-(all-trans-polyprenyl)benzene-1,4-diol + S-adenosyl-L-methionine = a 5-methoxy-2-methyl-3-(all-trans-polyprenyl)benzene-1,4-diol + S-adenosyl-L-homocysteine + H(+) [RHEA:28286]
  a 2-demethylmenaquinol + S-adenosyl-L-methionine = a menaquinol + S-adenosyl-L-homocysteine + H(+) [RHEA:42640]
Member: 3-demethylubiquinol 3-O-methyltransferase (EC 2.1.1.64); 2-polyprenyl-6-hydroxyphenol methylase (EC 2.1.1.222). Genes: ubiG (HNR60_002396, A0A7W7Z477)
  a 3-demethylubiquinol + S-adenosyl-L-methionine = a ubiquinol + S-adenosyl-L-homocysteine + H(+) [RHEA:44380]
  a 3-(all-trans-polyprenyl)benzene-1,2-diol + S-adenosyl-L-methionine = a 2-methoxy-6-(all-trans-polyprenyl)phenol + S-adenosyl-L-homocysteine + H(+) [RHEA:31411]
Other members. Genes: HNR60_000354 (A0A7W7Z0A5), ubiV (HNR60_003961, A0A7W7Z701), HNR60_000397 (A0A7W8DXE4), HNR60_004084 (A0A7W8E0N8), ubiU (HNR60_003962, A0A7W8E0R2)
